A KEGG organism pathway
Organism: Hydrogenimonas thermophila (Prokaryotes > Bacteria > Campylobacterota > Hydrogenimonas)
Projected from a reference pathway through KEGG orthologs, so not all of it need apply to this organism.

## Reaction sequence 1 (genes listed for only part of it)
1. CO2 + D-Ribulose 1,5-bisphosphate => 3-Phospho-D-glycerate. Reaction R00024. No gene is listed for this step.
2. 3-Phospho-D-glycerate => 3-Phospho-D-glyceroyl phosphate. ATP + 3-Phospho-D-glycerate <=> ADP + 3-Phospho-D-glyceroyl phosphate (R01512, EC 2.7.2.3). Catalysed by phosphoglycerate kinase: RZR91_11185.
3. 3-Phospho-D-glyceroyl phosphate => D-Glyceraldehyde 3-phosphate. D-Glyceraldehyde 3-phosphate + Orthophosphate + NAD+ <=> 3-Phospho-D-glyceroyl phosphate + NADH + H+ (R01061, EC 1.2.1.12). Catalysed by glyceraldehyde 3-phosphate dehydrogenase (phosphorylating): gap (RZR91_09355), gap (RZR91_11190).
4. D-Glyceraldehyde 3-phosphate <=> Glycerone phosphate (R01015, EC 5.3.1.1). Catalysed by triosephosphate isomerase (TIM): RZR91_11180.
5. D-Glyceraldehyde 3-phosphate + Glycerone phosphate => D-Fructose 1,6-bisphosphate. D-Fructose 1,6-bisphosphate <=> Glycerone phosphate + D-Glyceraldehyde 3-phosphate (R01068, EC 4.1.2.13). Catalysed by fructose-bisphosphate aldolase, class II: fbaA (RZR91_03050).
6. D-Fructose 1,6-bisphosphate => D-Fructose 6-phosphate. D-Fructose 1,6-bisphosphate + H2O <=> D-Fructose 6-phosphate + Orthophosphate (R00762, EC 3.1.3.11). Catalysed by fructose-1,6-bisphosphatase I: RZR91_09100.
7. D-Fructose 6-phosphate + D-Glyceraldehyde 3-phosphate <=> D-Erythrose 4-phosphate + D-Xylulose 5-phosphate (R01067, EC 2.2.1.1). Catalysed by transketolase: tkt (RZR91_11620).
8. D-Erythrose 4-phosphate + Glycerone phosphate => Sedoheptulose 1,7-bisphosphate. Sedoheptulose 1,7-bisphosphate <=> Glycerone phosphate + D-Erythrose 4-phosphate (R01829, EC 4.1.2.13). Catalysed by fructose-bisphosphate aldolase, class II: fbaA.
9. From the product of step 7: D-Erythrose 4-phosphate + D-Fructose 6-phosphate => Sedoheptulose 7-phosphate + D-Glyceraldehyde 3-phosphate. Sedoheptulose 7-phosphate + D-Glyceraldehyde 3-phosphate <=> D-Erythrose 4-phosphate + D-Fructose 6-phosphate (R08575, EC 2.2.1.2). Catalysed by transaldolase: RZR91_02120.
10. From the product of step 8: Sedoheptulose 1,7-bisphosphate => Sedoheptulose 7-phosphate. Reaction R01845. No gene is listed for this step.
11. Sedoheptulose 7-phosphate + D-Glyceraldehyde 3-phosphate <=> D-Ribose 5-phosphate + D-Xylulose 5-phosphate (R01641, EC 2.2.1.1). Catalysed by transketolase: tkt.
12. D-Ribose 5-phosphate <=> D-Ribulose 5-phosphate (R01056, EC 5.3.1.6). Catalysed by ribose 5-phosphate isomerase B: rpiB (RZR91_09005).
13. From the product of step 11: D-Xylulose 5-phosphate => D-Ribulose 5-phosphate. D-Ribulose 5-phosphate <=> D-Xylulose 5-phosphate (R01529, EC 5.1.3.1). Catalysed by ribulose-phosphate 3-epimerase: rpe (RZR91_01715).
14. D-Ribulose 5-phosphate => D-Ribulose 1,5-bisphosphate. Reaction R01523. No gene is listed for this step.

## Further reactions
Oxaloacetate => (S)-Malate. (S)-Malate + NAD+ <=> Oxaloacetate + NADH + H+ (R00342, EC 1.1.1.37). Catalysed by malate dehydrogenase: mdh (RZR91_07125).
Oxaloacetate => Phosphoenolpyruvate. ATP + Oxaloacetate <=> ADP + Phosphoenolpyruvate + CO2 (R00341, EC 4.1.1.49). Catalysed by phosphoenolpyruvate carboxykinase (ATP): pckA (RZR91_03815).
(S)-Malate <=> Pyruvate + CO2. (S)-Malate + NADP+ <=> Pyruvate + CO2 + NADPH + H+ (R00216, EC 1.1.1.40). Catalysed by malate dehydrogenase (oxaloacetate-decarboxylating)(NADP+): RZR91_12725.

This pathway is Carbon fixation in photosynthetic organisms - Hydrogenimonas thermophila.
KEGG pathway htm00710
Class: Metabolism > Energy metabolism
